AGORA2 Streptococcus macedonicus ACA DC 198: Glycine, serine, alanine, and threonine metabolism
Organism: Streptococcus macedonicus ACA DC 198
11 reactions and 10 genes.

- L-aspartate + ATP → 4-Phospho-L-aspartate + ADP in the cytosol. aspartate kinase, irreversible, encoded by SMA_RS02015.
- L-Aspartate 4-semialdehyde + NADP+ + phosphate ⇌ 4-Phospho-L-aspartate + H+ + NADPH in the cytosol. aspartate-semialdehyde dehydrogenase (EC 1.2.1.11), encoded by SMA_RS05165.
- L-homoserine + NAD+ ⇌ L-Aspartate 4-semialdehyde + H+ + NADH in the cytosol. homoserine dehydrogenase (NADH) (EC 1.1.1.3), encoded by SMA_RS05655.
- L-homoserine + NADP+ ⇌ L-Aspartate 4-semialdehyde + H+ + NADPH in the cytosol. homoserine dehydrogenase (NADPH) (EC 1.1.1.3), encoded by SMA_RS05655.
- ATP + L-homoserine → ADP + H+ + O-phosphonato-L-homoserine(2-) in the cytosol. homoserine kinase (EC 2.7.1.39), encoded by SMA_RS05650.
- H2O + O-phosphonato-L-homoserine(2-) → phosphate + L-threonine in the cytosol. Threonine Synthase (EC 4.2.3.1), encoded by SMA_RS00300.
- L-threonine → 2-Oxobutanoate + Ammonium in the cytosol. L-Threonine Deaminase (EC 4.3.1.19), encoded by SMA_RS01885.
- 3-Phospho-D-glycerate + NAD+ ⇌ 3-phosphonatooxypyruvate(3-) + H+ + NADH in the cytosol. 3-Phospho-D-glycerateNAD+ 2-oxidoreductase (EC 1.1.1.95), encoded by SMA_RS08015.
- 3-phosphonatooxypyruvate(3-) + L-glutamate → 2-Oxoglutarate + O-Phospho-L-serine in the cytosol. Phosphoserine Transaminase (EC 2.6.1.52), encoded by SMA_RS08025.
- H2O + O-Phospho-L-serine → phosphate + L-serine in the cytosol. Phosphoserine Phosphatase (L-Serine) (EC 3.1.3.3), encoded by SMA_RS07200.
- L-serine + 5,6,7,8-Tetrahydrofolate ⇌ Glycine + H2O + 5,10-Methylenetetrahydrofolate in the cytosol. Glycine Hydroxymethyltransferase, Reversible (EC 2.1.2.1), encoded by SMA_RS04870.

Genes: SMA_RS05165, SMA_RS02015, SMA_RS04870, SMA_RS05655, SMA_RS05650, SMA_RS08015, SMA_RS08025, SMA_RS07200, SMA_RS01885, SMA_RS00300